A KEGG organism pathway
Organism: Dolichospermum compactum (Prokaryotes > Bacteria > Cyanobacteriota > Dolichospermum)
Derived from the reference map by orthology, which does not show that the pathway is active here.
Only part of this genome's gene assignments is listed here.

Genes
  NIES806_06830: serine O-acetyltransferase [K00640; EC 2.3.1.30]
  NIES806_12840: serine O-acetyltransferase [K00640; EC 2.3.1.30]
  NIES806_02890: glycosyl transferase family protein [K02851; EC 2.7.8.33, 2.7.8.35]

The pathway described above: Exopolysaccharide biosynthesis - Dolichospermum compactum
KEGG pathway dcm00543
Class: Metabolism > Glycan biosynthesis and metabolism
